Organism: Lawsonibacter asaccharolyticus OA10, genome GCF_022453915.1 (Clostridia); 10 of 11 orthologous groups of one pathway present.

- IlvA, Threonine deaminase (COG1171; EC 4.3.1.19): L9O85_RS06915 (WP_050624724.1, 398 aa), L9O85_RS12405 (WP_050623503.1, 406 aa)
  L-threonine = 2-oxobutanoate + NH4(+)
- IlvB, Acetolactate synthase large subunit (COG0028; EC 2.2.1.6): L9O85_RS01635 (WP_050622876.1, 567 aa), L9O85_RS01645 (WP_082203476.1, 542 aa), L9O85_RS05350 (WP_108981450.1, 610 aa), L9O85_RS13315 (WP_301578888.1, 610 aa)
  2 pyruvate + H(+) = (2S)-2-acetolactate + CO2
- IlvH, Acetolactate synthase small subunit (COG0440; EC 2.2.1.6): L9O85_RS01630 (WP_242850269.1, 188 aa), L9O85_RS01640 (WP_050622875.1, 161 aa)
  2 pyruvate + H(+) = (2S)-2-acetolactate + CO2
- IlvC, Ketol-acid reductoisomerase (COG0059; EC 1.1.1.86): L9O85_RS01625 (WP_050622878.1, 339 aa)
  (1) (2R)-2,3-dihydroxy-3-methylbutanoate + NADP(+) = (2S)-2-acetolactate + NADPH + H(+). (2) (2R,3R)-2,3-dihydroxy-3-methylpentanoate + NADP(+) = (S)-2-ethyl-2-hydroxy-3-oxobutanoate + NADPH + H(+)
- IlvD, Dihydroxyacid dehydratase (COG0129; EC 4.2.1.9): L9O85_RS01560 (WP_276757904.1, 553 aa)
  (2R)-2,3-dihydroxy-3-methylbutanoate = 3-methyl-2-oxobutanoate + H2O
- LeuA, Isopropylmalate synthase (COG0119; EC 2.3.3.13): L9O85_RS00430 (WP_276756286.1, 332 aa), L9O85_RS06380 (WP_050624624.1, 563 aa), L9O85_RS13355 (WP_050625395.1, 307 aa)
  3-methyl-2-oxobutanoate + acetyl-CoA + H2O = (2S)-2-isopropylmalate + CoA + H(+)
- LeuC, 3-isopropylmalate dehydratase large subunit (COG0065; EC 4.2.1.33): L9O85_RS07355 (WP_050624807.1, 418 aa)
  (2R,3S)-3-isopropylmalate = (2S)-2-isopropylmalate
- LeuD, 3-isopropylmalate dehydratase small subunit (COG0066; EC 4.2.1.33): L9O85_RS07360 (WP_050624808.1, 161 aa)
  (2R,3S)-3-isopropylmalate = (2S)-2-isopropylmalate
- IlvE, Branched-chain amino acid aminotransferase (COG0115; EC 2.6.1.42): L9O85_RS12515 (WP_108980565.1, 354 aa)
  L-leucine + 2-oxoglutarate = 4-methyl-2-oxopentanoate + L-glutamate
- AspB, Alanine aminotransferase (COG0436; EC 2.6.1.2): L9O85_RS03190 (WP_050622585.1, 394 aa), L9O85_RS07370 (WP_050624810.1, 399 aa), L9O85_RS08500 (WP_256181956.1, 407 aa), L9O85_RS12435 (WP_108980574.1, 393 aa), L9O85_RS13860 (WP_050623267.1, 409 aa)
  L-alanine + 2-oxoglutarate = pyruvate + L-glutamate
Not found in this genome: TyrB (COG1448)

Pathway or system: Isoleucine, leucine, valine biosynthesis.
